A KEGG organism pathway
Organism: Flavihumibacter fluvii (Prokaryotes > Bacteria > Bacteroidota > Flavihumibacter)
Genes are placed on KEGG's reference pathway by orthology. The organism may not use every step.

Reaction sequence 1
1) UMP <=> UDP. ATP + UMP <=> ADP + UDP (R00158, EC 2.7.4.22). Catalysed by uridylate kinase: pyrH (KJS93_14795).
2) UDP <=> UTP. ATP + UDP <=> ADP + UTP (R00156, EC 2.7.4.6). Catalysed by nucleoside-diphosphate kinase: KJS93_06590.
3) UTP => CTP. ATP + UTP + Ammonia <=> ADP + Orthophosphate + CTP (R00571, EC 6.3.4.2). Catalysed by CTP synthase: KJS93_09525. Alternatively: ATP + UTP + L-Glutamine + H2O <=> ADP + Orthophosphate + CTP + L-Glutamate (R00573, EC 6.3.4.2). Catalysed by CTP synthase: KJS93_09525.
4) CTP <=> CDP. ATP + CDP <=> ADP + CTP (R00570, EC 2.7.4.6). Catalysed by nucleoside-diphosphate kinase: KJS93_06590.

Reaction sequence 2
1) ADP => dADP. dADP + Thioredoxin disulfide + H2O <=> Thioredoxin + ADP (R02017, EC 1.17.4.1). Catalysed by ribonucleoside-diphosphate reductase alpha chain: KJS93_13665, KJS93_18250; ribonucleoside-diphosphate reductase beta chain: KJS93_18245.
2) dADP => dATP. ATP + dADP <=> ADP + dATP (R01137, EC 2.7.4.6). Catalysed by nucleoside-diphosphate kinase: KJS93_06590.
3) New starting compound: GDP => dGDP. dGDP + Thioredoxin disulfide + H2O <=> GDP + Thioredoxin (R02019, EC 1.17.4.1). Catalysed by ribonucleoside-diphosphate reductase alpha chain: KJS93_13665, KJS93_18250; ribonucleoside-diphosphate reductase beta chain: KJS93_18245.
4) dGDP => dGTP. ATP + dGDP <=> ADP + dGTP (R01857, EC 2.7.4.6). Catalysed by nucleoside-diphosphate kinase: KJS93_06590.
5) New starting compound: CDP => dCDP. dCDP + Thioredoxin disulfide + H2O <=> Thioredoxin + CDP (R02024, EC 1.17.4.1). Catalysed by ribonucleoside-diphosphate reductase alpha chain: KJS93_13665, KJS93_18250; ribonucleoside-diphosphate reductase beta chain: KJS93_18245.
6) dCDP <=> dCTP. ATP + dCDP <=> ADP + dCTP (R02326, EC 2.7.4.6). Catalysed by nucleoside-diphosphate kinase: KJS93_06590.
7) New starting compound: UDP => dUDP. dUDP + Thioredoxin disulfide + H2O <=> Thioredoxin + UDP (R02018, EC 1.17.4.1). Catalysed by ribonucleoside-diphosphate reductase alpha chain: KJS93_13665, KJS93_18250; ribonucleoside-diphosphate reductase beta chain: KJS93_18245.
8) dUDP <=> dUTP. ATP + dUDP <=> ADP + dUTP (R02331, EC 2.7.4.6). Catalysed by nucleoside-diphosphate kinase: KJS93_06590.

Reaction sequence 3
1) L-Glutamine => Carbamoyl phosphate. 2 ATP + L-Glutamine + HCO3- + H2O <=> 2 ADP + Orthophosphate + L-Glutamate + Carbamoyl phosphate (R00575, EC 6.3.5.5). Catalysed by carbamoyl-phosphate synthase large subunit: carB (KJS93_14190); carbamoyl-phosphate synthase small subunit: carA (KJS93_04835).
2) Carbamoyl phosphate => N-Carbamoyl-L-aspartate. Carbamoyl phosphate + L-Aspartate <=> Orthophosphate + N-Carbamoyl-L-aspartate (R01397, EC 2.1.3.2). Catalysed by aspartate carbamoyltransferase catalytic subunit: KJS93_08755.
3) N-Carbamoyl-L-aspartate <=> (S)-Dihydroorotate. (S)-Dihydroorotate + H2O <=> N-Carbamoyl-L-aspartate (R01993, EC 3.5.2.3). Catalysed by dihydroorotase: KJS93_11595, KJS93_11600, KJS93_11615, KJS93_21150, KJS93_06190.
4) (S)-Dihydroorotate <=> Orotate. (S)-Dihydroorotate + Quinone <=> Orotate + Hydroquinone (R01868, EC 1.3.5.2). Catalysed by dihydroorotate dehydrogenase: KJS93_21100.
5) Orotate + 5-Phospho-alpha-D-ribose 1-diphosphate <=> Orotidine 5'-phosphate. Orotidine 5'-phosphate + Diphosphate <=> Orotate + 5-Phospho-alpha-D-ribose 1-diphosphate (R01870, EC 2.4.2.10). Catalysed by orotate phosphoribosyltransferase: pyrE (KJS93_08735).
6) Orotidine 5'-phosphate => UMP. Orotidine 5'-phosphate <=> UMP + CO2 (R00965, EC 4.1.1.23). Catalysed by orotidine-5'-phosphate decarboxylase: pyrF (KJS93_01340).

Reaction sequence 4 (genes listed for only part of it)
1) UDP => dUDP. Reaction R02018 (KJS93_13665, KJS93_18250, KJS93_18245), as in step 7 of reaction sequence 2.
2) dUDP <=> dUTP. Reaction R02331 (KJS93_06590), as in step 8 of reaction sequence 2.
3) dUTP => dUMP. dUTP + H2O <=> dUMP + Diphosphate (R02100, EC 3.6.1.23). Catalysed by dUTP diphosphatase: dut (KJS93_13170).
4) dUMP => dTMP. dUMP + 5,10-Methylenetetrahydrofolate <=> Dihydrofolate + dTMP (R02101, EC 2.1.1.45). Catalysed by thymidylate synthase: KJS93_02035.
5) dTMP => dTDP. Reaction R02094. No gene is listed for this step.
6) dTDP <=> dTTP. ATP + dTDP <=> ADP + dTTP (R02093, EC 2.7.4.6). Catalysed by nucleoside-diphosphate kinase: KJS93_06590.

Further reactions
- Uracil => UMP. UMP + Diphosphate <=> Uracil + 5-Phospho-alpha-D-ribose 1-diphosphate (R00966, EC 2.4.2.9). Catalysed by uracil phosphoribosyltransferase: upp (KJS93_13105); pyrimidine operon attenuation protein / uracil phosphoribosyltransferase: pyrR (KJS93_08760), KJS93_06230.
- UMP => Uridine. UMP + H2O <=> Uridine + Orthophosphate (R00963, EC 3.1.3.5). Catalysed by 5'-nucleotidase: KJS93_21680; 5'/3'-nucleotidase: surE (KJS93_10980).
- Uridine <=> Uracil. Uridine + Orthophosphate <=> Uracil + alpha-D-Ribose 1-phosphate (R01876, EC 2.4.2.3). Catalysed by uridine phosphorylase: KJS93_05360.
- dUMP => Deoxyuridine. dUMP + H2O <=> Deoxyuridine + Orthophosphate (R02102, EC 3.1.3.5). Catalysed by 5'-nucleotidase: KJS93_21680; 5'/3'-nucleotidase: surE.
- Deoxyuridine => dUMP. ATP + Deoxyuridine <=> ADP + dUMP (R02099, EC 2.7.1.21). Catalysed by thymidine kinase: KJS93_10835.
- Deoxyuridine <=> Uracil. Deoxyuridine + Orthophosphate <=> Uracil + 2-Deoxy-D-ribose 1-phosphate (R02484, EC 2.4.2.3). Catalysed by uridine phosphorylase: KJS93_05360.
- dTMP => Thymidine. dTMP + H2O <=> Thymidine + Orthophosphate (R01569, EC 3.1.3.5). Catalysed by 5'-nucleotidase: KJS93_21680; 5'/3'-nucleotidase: surE.
- Thymidine => dTMP. ATP + Thymidine <=> ADP + dTMP (R01567, EC 2.7.1.21). Catalysed by thymidine kinase: KJS93_10835.
- dTTP => dTMP. dTTP + H2O <=> dTMP + Diphosphate (R11323, EC 3.6.1.-). Catalysed by nucleoside triphosphate pyrophosphatase: KJS93_06285.
- UTP => UMP. UTP + H2O <=> UMP + Diphosphate (R00662, EC 3.6.1.-). Catalysed by nucleoside triphosphate pyrophosphatase: KJS93_06285.
- CTP => CMP. CTP + H2O <=> CMP + Diphosphate (R00515, EC 3.6.1.-). Catalysed by nucleoside triphosphate pyrophosphatase: KJS93_06285.
- CMP => Cytidine. CMP + H2O <=> Cytidine + Orthophosphate (R00511, EC 3.1.3.5). Catalysed by 5'-nucleotidase: KJS93_21680; 5'/3'-nucleotidase: surE.
- CMP <=> CDP. ATP + CMP <=> ADP + CDP (R00512, EC 2.7.4.25). Catalysed by CMP/dCMP kinase: cmk (KJS93_09575).
- dCMP => Deoxycytidine. dCMP + H2O <=> Deoxycytidine + Orthophosphate (R01664, EC 3.1.3.5). Catalysed by 5'-nucleotidase: KJS93_21680; 5'/3'-nucleotidase: surE.
- Deoxycytidine => dCMP. ATP + Deoxycytidine <=> ADP + dCMP (R01666, EC 2.7.1.74). Catalysed by deoxyadenosine/deoxycytidine kinase: KJS93_11195.
- dCMP <=> dCDP. ATP + dCMP <=> ADP + dCDP (R01665, EC 2.7.4.25). Catalysed by CMP/dCMP kinase: cmk.
- 2'-Deoxy-5-hydroxymethylcytidine-5'-diphosphate => 2'-Deoxy-5-hydroxymethylcytidine-5'-triphosphate. 2'-Deoxy-5-hydroxymethylcytidine-5'-diphosphate + ATP <=> 2'-Deoxy-5-hydroxymethylcytidine-5'-triphosphate + ADP (R00139, EC 2.7.4.6). Catalysed by nucleoside-diphosphate kinase: KJS93_06590.
- Deoxycytidine => Deoxyuridine. Deoxycytidine + H2O <=> Deoxyuridine + Ammonia (R02485, EC 3.5.4.5). Catalysed by cytidine deaminase: KJS93_06040.
- dCTP => dUTP. dCTP + H2O <=> dUTP + Ammonia (R02325, EC 3.5.4.13). Catalysed by dCTP deaminase: dcd (KJS93_02240).
- Cytidine => Uridine. Cytidine + H2O <=> Uridine + Ammonia (R01878, EC 3.5.4.5). Catalysed by cytidine deaminase: KJS93_06040.
- 3'-UMP => Uridine. 3'-UMP + H2O <=> Uridine + Orthophosphate (R01877, EC 3.1.3.6). Catalysed by 5'/3'-nucleotidase: surE.
- 3'-CMP => Cytidine. 3'-CMP + H2O <=> Cytidine + Orthophosphate (R02370, EC 3.1.3.6). Catalysed by 5'/3'-nucleotidase: surE.

Compounds on the reference map, across all species
UDP; DNA; RNA; CMP; CTP; L-Glutamine; UTP; Urea; beta-Alanine; UMP; Uracil; CDP; 5-Phospho-alpha-D-ribose 1-diphosphate; Carbamoyl phosphate; Thymine; Thymidine; 3-Oxopropanoate; dCMP; Orotate; Uridine; (S)-Dihydroorotate; dTDP; dTMP; dUMP; Cytosine; Malonate; 5,6-Dihydrouracil; N-Carbamoyl-L-aspartate; dCTP; dTTP; dUTP; Cytidine; Deoxyuridine; 2-Deoxy-D-ribose 1-phosphate; dCDP; Barbiturate; Deoxycytidine; 3',5'-Cyclic CMP; 3-Hydroxypropanoate; Orotidine 5'-phosphate; Pseudouridine 5'-phosphate; (R)-3-Amino-2-methylpropanoate; dUDP; 3'-UMP; Carbamate; Pseudouridine; Methylmalonate; 2',3'-Cyclic CMP; 2',3'-Cyclic UMP; 5-Methylcytosine; 3-Ureidopropionate; 5-Hydroxymethyldeoxycytidylate; 5-Methylbarbiturate; 3'-CMP; P1,P4-Bis(5'-uridyl) tetraphosphate; 2'-Deoxy-5-hydroxymethylcytidine-5'-diphosphate; 2'-Deoxy-5-hydroxymethylcytidine-5'-triphosphate; 3-Oxo-3-ureidopropanoate; (Z)-3-Ureidoacrylate peracid; (Z)-3-Peroxyaminoacrylate; Aminoacrylate; Ureidoacrylate; 3-Oxo-3-ureidoisobutyrate; (R)-5,6-Dihydrothymine; (R)-3-Ureidoisobutyrate; 3',5'-Cyclic UMP

Name of this pathway: Pyrimidine metabolism - Flavihumibacter fluvii
KEGG pathway flc00240
Class: Metabolism > Nucleotide metabolism

Modules complete in this genome
- Pyrimidine ribonucleotide biosynthesis, UMP => UDP/UTP,CDP/CTP (M00052)
- Deoxyribonucleotide biosynthesis, ADP/GDP/CDP/UDP => dATP/dGTP/dCTP/dUTP (M00053)

Related pathways
- Pentose phosphate pathway; Arginine biosynthesis; Alanine, aspartate and glutamate metabolism; Valine, leucine and isoleucine degradation; beta-Alanine metabolism
